MapMan bin: Lipid metabolism > glycerolipid biosynthesis > phosphatidylcholine > choline homeostasis
Species: Chara braunii
Database: MapMan bin assignment (PLAZA 5.0)
Identifier: 5.2.5.5
Parent bin: Lipid metabolism > glycerolipid biosynthesis > phosphatidylcholine
Child terms with annotated genes: Lipid metabolism > glycerolipid biosynthesis > phosphatidylcholine > choline homeostasis > phosphocholine phosphatase (1)

Lipid metabolism > glycerolipid biosynthesis > phosphatidylcholine > choline homeostasis > phosphocholine phosphatase (1):
CBR_g47053
